Organism: Streptomyces mangrovisoli. Proteins placed by automatic annotation (unreviewed entries).

Sub-pathway: GDP-L-fucose from GDP-alpha-D-mannose
Step 2 of 2: GDP-L-fucose synthase (EC 1.1.1.271). Genes: fcl (WN71_020520, A0A1J4NUN5)
  GDP-beta-L-fucose + NADP(+) = GDP-4-dehydro-alpha-D-rhamnose + NADPH + H(+) [RHEA:18885]

Pathway: GDP-L-fucose biosynthesis via de novo pathway (nucleotide-sugar biosynthesis) in Streptomyces mangrovisoli.
